Organism: Clostridium frigidicarnis. Proteins placed by automatic annotation (unreviewed entries).

Member: pyridoxal 5'-phosphate synthase (glutamine hydrolyzing) (EC 4.3.3.6). Genes: pdxS (SAMN04488528_103122, A0A1I1A883)
  aldehydo-D-ribose 5-phosphate + D-glyceraldehyde 3-phosphate + L-glutamine = pyridoxal 5'-phosphate + L-glutamate + phosphate + 3 H2O + H(+) [RHEA:31507]
Member: pyridoxal 5'-phosphate synthase (glutamine hydrolyzing) (EC 4.3.3.6); glutaminase (EC 3.5.1.2). Genes: pdxT (SAMN04488528_103121, A0A1I1A8F2)
  aldehydo-D-ribose 5-phosphate + D-glyceraldehyde 3-phosphate + L-glutamine = pyridoxal 5'-phosphate + L-glutamate + phosphate + 3 H2O + H(+) [RHEA:31507]
  L-glutamine + H2O = L-glutamate + NH4(+) [RHEA:15889]

Pathway: pyridoxal 5'-phosphate biosynthesis (cofactor biosynthesis) in Clostridium frigidicarnis.
